# Viral life cycle - HIV-1 - Streptomyces koelreuteriae
KEGG pathway skg03250
Organism: Streptomyces koelreuteriae (Prokaryotes > Bacteria > Actinomycetota > Streptomyces)
Genes are placed on KEGG's reference pathway by orthology. The organism may not use every step.
Class: Genetic Information Processing > Information processing in viruses

## Genes
  KJK29_18605: peptidylprolyl isomerase [K03767; EC 5.2.1.8]
